Pathway: Cyanoamino acid metabolism - Paraburkholderia fungorum
KEGG pathway bfn00460
Organism: Paraburkholderia fungorum (Prokaryotes > Bacteria > Betaproteobacteria > Paraburkholderia)
The steps and any description are KEGG's general ones. This genome's genes are matched to them by orthology.
Class: Metabolism > Metabolism of other amino acids

Reactions:
  Formamide => Ammonia. Formamide + H2O <=> Formate + Ammonia (R00524, EC 3.5.1.49). Catalysed by formamidase: OI25_4187.
  alpha-Aminopropiononitrile => Alanine. alpha-Aminopropiononitrile + 2 H2O <=> Alanine + Ammonia (R03542, EC 3.5.5.1). Catalysed by nitrilase: OI25_4920, OI25_6078.
  gamma-Amino-gamma-cyanobutanoate => Glutamate. gamma-Amino-gamma-cyanobutanoate + 2 H2O <=> Glutamate + Ammonia (R01887, EC 3.5.5.1). Catalysed by nitrilase: OI25_4920, OI25_6078.
  L-Asparagine => L-Aspartate. L-Asparagine + H2O <=> L-Aspartate + Ammonia (R00485, EC 3.5.1.1). Catalysed by L-asparaginase: OI25_3326; L-asparaginase / beta-aspartyl-peptidase: OI25_2291.
  3-Cyano-L-alanine => gamma-Glutamyl-beta-cyanoalanine. 3-Cyano-L-alanine + L-Glutamate <=> gamma-Glutamyl-beta-cyanoalanine + H2O (R03970, EC 2.3.2.2). Catalysed by gamma-glutamyltranspeptidase / glutathione hydrolase: ggt (OI25_2097), ggt (OI25_2596), ggt (OI25_6324).
  3-Aminopropiononitrile => gamma-Glutamyl-beta-aminopropiononitrile. 3-Aminopropiononitrile + L-Glutamate <=> gamma-Glutamyl-beta-aminopropiononitrile + H2O (R03971, EC 2.3.2.2). Catalysed by gamma-glutamyltranspeptidase / glutathione hydrolase: ggt.
  Dhurrin => (S)-4-Hydroxymandelonitrile. Dhurrin + H2O <=> (S)-4-Hydroxymandelonitrile + beta-D-Glucose (R10035, EC 3.2.1.21). Catalysed by beta-glucosidase: OI25_4501.
  Glycine <=> L-Serine. 5,10-Methylenetetrahydrofolate + Glycine + H2O <=> Tetrahydrofolate + L-Serine (R00945, EC 2.1.2.1). Catalysed by glycine hydroxymethyltransferase: glyA2 (OI25_4016), OI25_934.
  Prunasin => Mandelonitrile. Prunasin + H2O <=> Mandelonitrile + D-Glucose (R02558, EC 3.2.1.21). Catalysed by beta-glucosidase: OI25_4501.
  Amygdalin => Prunasin. Prunasin + D-Glucose <=> Amygdalin + H2O (R02985, EC 3.2.1.21). Catalysed by beta-glucosidase: OI25_4501.
  Lotaustralin => (2R)-2-Hydroxy-2-methylbutanenitrile. Lotaustralin + H2O <=> (2R)-2-Hydroxy-2-methylbutanenitrile + beta-D-Glucose (R10039, EC 3.2.1.21). Catalysed by beta-glucosidase: OI25_4501.
  Linamarin => Acetone cyanohydrin. Linamarin + H2O <=> Acetone cyanohydrin + beta-D-Glucose (R10040, EC 3.2.1.21). Catalysed by beta-glucosidase: OI25_4501.
